A KEGG organism pathway
Organism: Bacillus arachidis (Prokaryotes > Bacteria > Bacilli > Bacillus)
Genes are placed on KEGG's reference pathway by orthology. The organism may not use every step.

Reactions
  L-Aspartate => 4-Phospho-L-aspartate. ATP + L-Aspartate <=> ADP + 4-Phospho-L-aspartate (R00480, EC 2.7.2.4). Catalysed by aspartate kinase: dapG (QRY57_18655), QRY57_10255.
  Sulfate => Adenylyl sulfate. ATP + Sulfate <=> Diphosphate + Adenylyl sulfate (R00529, EC 2.7.7.4). Catalysed by sulfate adenylyltransferase: sat (QRY57_08880).
  Pyruvate + L-Aspartate 4-semialdehyde => (2S,4S)-4-Hydroxy-2,3,4,5-tetrahydrodipicolinate. L-Aspartate 4-semialdehyde + Pyruvate <=> (2S,4S)-4-Hydroxy-2,3,4,5-tetrahydrodipicolinate + H2O (R10147, EC 4.3.3.7). Catalysed by 4-hydroxy-tetrahydrodipicolinate synthase: dapA (QRY57_18650), dapA (QRY57_23635).
  (2S,4S)-4-Hydroxy-2,3,4,5-tetrahydrodipicolinate => 2,3,4,5-Tetrahydrodipicolinate. 2,3,4,5-Tetrahydrodipicolinate + NAD+ + H2O <=> (2S,4S)-4-Hydroxy-2,3,4,5-tetrahydrodipicolinate + NADH + H+ (R04198, EC 1.17.1.8). Catalysed by 4-hydroxy-tetrahydrodipicolinate reductase: dapB (QRY57_09440).
  (2S,4S)-4-Hydroxy-2,3,4,5-tetrahydrodipicolinate => 2,3,4,5-Tetrahydrodipicolinate. 2,3,4,5-Tetrahydrodipicolinate + NADP+ + H2O <=> (2S,4S)-4-Hydroxy-2,3,4,5-tetrahydrodipicolinate + NADPH + H+ (R04199, EC 1.17.1.8). Catalysed by 4-hydroxy-tetrahydrodipicolinate reductase: dapB.

Other genes on the map
  asd (QRY57_18660): aspartate-semialdehyde dehydrogenase [K00133; EC 1.2.1.11]

Compounds on the reference map, across all species
S-Adenosyl-L-methionine; Pyruvate; L-Aspartate; Sulfate; L-Arginine; L-Serine; L-Tyrosine; L-Threonine; Adenylyl sulfate; L-Aspartate 4-semialdehyde; Isonocardicin A; 3-(4-Hydroxyphenyl)pyruvate; Nocardicin E; Nocardicin A; 4-Phospho-L-aspartate; (S)-4-Hydroxymandelate; 4-Hydroxyphenylglyoxylate; 2,3,4,5-Tetrahydrodipicolinate; N-Acetyl-L-2-amino-6-oxopimelate; L-4-Hydroxyphenylglycine; SQ 26180; Nocardicin C; Isonocardicin C; Nocardicin G; (2S,4S)-4-Hydroxy-2,3,4,5-tetrahydrodipicolinate; C20911; C20912; C20913; C20914; C20915; C20916; Tabtoxin; Tabtoxinine-beta-lactam; Isotabtoxin; Tabtoxinine-delta-lactam; N1-Acetyl-tabtoxinine-beta-lactam; Sulfazecin; MM 42842; 3alpha-Hydroxy-3-aminoacylmonobactamic acid

The pathway described above: Monobactam biosynthesis - Bacillus arachidis
KEGG pathway bard00261
Class: Metabolism > Biosynthesis of other secondary metabolites

Monobactams are beta-lactam antibiotics containing a monocyclic beta-lactam nucleus, which is structurally different from penicillin and cephalosporin core structures with another fused ring. This diagram shows biosynthesis of nocardicin A, a naturally occurring monobactam, via the pentapeptide formed by condensation of L-4-hydroxyphenylglycine (L-pHPG), L-arginine and L-serine. Other naturally occurring monobactams are also shown but the biosynthetic pathway is not yet fully characterized. Sulfazecin and other 3-aminomonobactamic acid derivatives are derived from serine or threonine, and tabtoxinine-beta-lactam is a phytotoxin. Aztreonam, a synthetic monobactam originally isolated as SQ 26,180 from Chromobacterium violaceum, is the first clinically used monobactam.

Related pathways
  Alanine, aspartate and glutamate metabolism; Glycine, serine and threonine metabolism; Lysine biosynthesis; Phenylalanine, tyrosine and tryptophan biosynthesis
